Protein modification > phosphorylation > CK protein kinase superfamily
Elaeis guineensis, MapMan bin assignment (PLAZA 5.0)

Identifier: 18.4.4
Parent bin: Protein modification > phosphorylation
Child terms with annotated genes: Protein modification > phosphorylation > CK protein kinase superfamily > protein kinase (CKL) (9); Protein modification > phosphorylation > CK protein kinase superfamily > protein kinase (MLK) (7)

Protein modification > phosphorylation > CK protein kinase superfamily > protein kinase (CKL) (9):
p5.00_sc00001_p0436, p5.00_sc00018_p0159, p5.00_sc00028_p0086, p5.00_sc00039_p0152, p5.00_sc00050_p0152, p5.00_sc00071_p0073, p5.00_sc00076_p0046, p5.00_sc00284_p0014, p5.00_sc00356_p0007

Protein modification > phosphorylation > CK protein kinase superfamily > protein kinase (MLK) (7):
- p5.00_sc00001_p0149
- p5.00_sc00036_p0102
- p5.00_sc00059_p0047
- p5.00_sc00133_p0055
- p5.00_sc00135_p0010
- p5.00_sc00310_p0021
- p5.00_sc00777_p0001
